Selenocysteinyl-tRNA(Sec) biosynthesis in Ureibacillus yapensis

Class: Aminoacyl-tRNA biosynthesis. Proteins placed by automatic annotation (unreviewed entries).

Sub-pathway: L-seryl-tRNA(Sec) from L-serine and tRNA(Sec)
Step 1 of 1: serine--tRNA ligase (EC 6.1.1.11). Genes: serS (D1B33_17780, A0A396S344)
  tRNA(Ser) + L-serine + ATP = L-seryl-tRNA(Ser) + AMP + diphosphate + H(+) [RHEA:12292]
  tRNA(Sec) + L-serine + ATP = L-seryl-tRNA(Sec) + AMP + diphosphate + H(+) [RHEA:42580]
